Organism: Streptomyces odorifer. Proteins placed by automatic annotation (unreviewed entries).

Sub-pathway: L-leucine from 3-methyl-2-oxobutanoate
Step 1 of 4: 2-isopropylmalate synthase (EC 2.3.3.13). Genes: leuA (G6W59_26670, A0A7Y6F4R1)
  3-methyl-2-oxobutanoate + acetyl-CoA + H2O = (2S)-2-isopropylmalate + CoA + H(+) [RHEA:21524]
Step 2 of 4: 3-isopropylmalate dehydratase (EC 4.2.1.33). Genes: leuC (G6W59_15680, A0A7Y6C9V1), leuD (G6W59_15685, A0A7Y6CAI2)
  (2R,3S)-3-isopropylmalate = (2S)-2-isopropylmalate [RHEA:32287]
Step 3 of 4: 3-isopropylmalate dehydrogenase (EC 1.1.1.85). Genes: leuB (G6W59_19765, A0A7Y6CBG6)
  (2R,3S)-3-isopropylmalate + NAD(+) = 4-methyl-2-oxopentanoate + CO2 + NADH [RHEA:32271]
Step 4 of 4: branched-chain-amino-acid transaminase (EC 2.6.1.42). Genes: G6W59_12955 (A0A7Y6F150)
  L-leucine + 2-oxoglutarate = 4-methyl-2-oxopentanoate + L-glutamate [RHEA:18321]
  L-valine + 2-oxoglutarate = 3-methyl-2-oxobutanoate + L-glutamate [RHEA:24813]
  L-isoleucine + 2-oxoglutarate = (S)-3-methyl-2-oxopentanoate + L-glutamate [RHEA:24801]
Step 4 of 4: branched-chain-amino-acid transaminase (EC 2.6.1.42). Genes: G6W59_19770 (A0A7Y6F0X8)
  L-isoleucine + 2-oxoglutarate = (S)-3-methyl-2-oxopentanoate + L-glutamate [RHEA:24801]
  L-valine + 2-oxoglutarate = 3-methyl-2-oxobutanoate + L-glutamate [RHEA:24813]
  L-leucine + 2-oxoglutarate = 4-methyl-2-oxopentanoate + L-glutamate [RHEA:18321]
Step 4 of 4: branched-chain-amino-acid transaminase (EC 2.6.1.42). Genes: G6W59_12905 (A0A7Y6C9K3)
  L-valine + 2-oxoglutarate = 3-methyl-2-oxobutanoate + L-glutamate [RHEA:24813]
  L-isoleucine + 2-oxoglutarate = (S)-3-methyl-2-oxopentanoate + L-glutamate [RHEA:24801]
  L-leucine + 2-oxoglutarate = 4-methyl-2-oxopentanoate + L-glutamate [RHEA:18321]

Pathway: L-leucine biosynthesis (amino-acid biosynthesis) in Streptomyces odorifer.
